Organism: Roseivivax sediminis. Proteins placed by automatic annotation (unreviewed entries).

Member: acyl phosphate:glycerol-3-phosphate acyltransferase (EC 2.3.1.275). Genes: plsY (SAMN04515678_104175, A0A1I1WDR3)
  an acyl phosphate + sn-glycerol 3-phosphate = a 1-acyl-sn-glycero-3-phosphate + phosphate [RHEA:34075]
Member: phosphate acyltransferase (EC 2.3.1.274). Genes: plsX (SAMN04515678_10583, A0A1I1WT64)
  a fatty acyl-[ACP] + phosphate = an acyl phosphate + holo-[ACP] [RHEA:42292]

Pathway: phospholipid metabolism (lipid metabolism) in Roseivivax sediminis.
